EMBL GEMs Chlorogloeopsis fritschii PCC 6912: Tyrosine metabolism
Organism: Chlorogloeopsis fritschii PCC 6912
8 reactions and 6 genes.
The model file names no subsystems; reactions are grouped by the subsystem or pathway that their identifiers have in BiGG, VMH, KEGG or MetaCyc, so a group may be only a fragment of its pathway.

reaction | equation | compartment | EC | gene rule | PMID
4 Hydroxyphenylpyruvateoxygen oxidoreductase | 3-(4-Hydroxyphenyl)pyruvate + O2 → CO2 + Homogentisate | cytosol | 1.13.11.27 | WP_016873294.1 | -
Homogentisateoxygen 1 2 oxidoreductase  decyclizing | O2 + Homogentisate → H+ + 4 Maleylacetoacetate | cytosol | 1.13.11.5 | WP_016873295.1 | -
Maleylacetoacetate isomerase | 4 Maleylacetoacetate → 4 Fumarylacetoacetate | cytosol | 5.2.1.2 | WP_016875306.1 | -
Fumarylacetoacetase | H2O + 4 Fumarylacetoacetate → Acetoacetate + Fumarate + H+ | cytosol | 3.7.1.2 | WP_016877715.1 | -
4 carboxy 2 hydroxymuconate 6 semialdehyde dehydrogenase | H2O + Nicotinamide adenine dinucleotide + 2-Hydroxy-5-carboxymethylmuconate-Semialdehyde → 2 H+ + Nicotinamide adenine dinucleotide - reduced + 5-Carboxymethyl-2-hydroxymuconate | cytosol | 1.2.1.60 | - | -
5 carboxymethyl 2 hydroxymuconate delta isomerase | 5-Carboxymethyl-2-hydroxymuconate → 5-Carboxy-2-oxohept-3-enedioate | cytosol | 5.3.3.10 | - | -
2-hydroxyhepta-2,4-diene-1,7-dioate isomerase | 2-Hydroxyhepta-2-4-dienedioate ⇌ 2-Oxohept-3-ene-1,7-dioate | cytosol | - | WP_016874335.1 or WP_016875057.1 | -
2-oxo-hept-3-ene-1,7-dioate hydratase | H2O + 2-Oxohept-3-ene-1,7-dioate → 2,4-Dihydroxyhept-2-enedioate | cytosol | 4.2.1.- | - | -